Organism: Punica granatum
Source: MapMan bin assignment (PLAZA 5.0)

Genes assigned to this bin (3):
- PGR042G0570
- PGR042G3831
- PGR102G1898

MapMan bin: Amino acid metabolism > biosynthesis > serine family > non-photorespiratory serine > phosphoglycerate dehydrogenase
Identifier: 4.1.4.1.1
Parent bin: Amino acid metabolism > biosynthesis > serine family > non-photorespiratory serine
